MapMan bin: Coenzyme metabolism > tetrahydrofolate metabolism > tetrahydrofolate (THF) interconversions > 5-formyl-THF cycloligase
Species: Zea mays
Database: MapMan bin assignment (PLAZA 5.0)
Identifier: 7.5.7.5
Parent bin: Coenzyme metabolism > tetrahydrofolate metabolism > tetrahydrofolate (THF) interconversions

Genes assigned to this bin (1):
- LOC103647771 (5-formyltetrahydrofolate cyclo-ligase, mitochondrial)
